Organism: Paracidovorax wautersii. Proteins placed by automatic annotation (unreviewed entries).

Other members. Genes: efp (SAMN04489711_101146, A0A1I1ZHU6)

Pathway: polypeptide chain elongation (protein biosynthesis) in Paracidovorax wautersii.
